Organism: Pollutimonas thiosulfatoxidans. Proteins placed by automatic annotation (unreviewed entries).

Sub-pathway: L-seryl-tRNA(Sec) from L-serine and tRNA(Sec)
Step 1 of 1: serine--tRNA ligase (EC 6.1.1.11). Genes: serS (CKA81_01645, A0A410G8P6)
  tRNA(Ser) + L-serine + ATP = L-seryl-tRNA(Ser) + AMP + diphosphate + H(+) [RHEA:12292]
  tRNA(Sec) + L-serine + ATP = L-seryl-tRNA(Sec) + AMP + diphosphate + H(+) [RHEA:42580]

Pathway: selenocysteinyl-tRNA(Sec) biosynthesis (aminoacyl-trna biosynthesis) in Pollutimonas thiosulfatoxidans.
